Organism: Acidithiobacillus ferridurans. Proteins placed by automatic annotation (unreviewed entries).

Sub-pathway: 2-oxobutanoate from L-threonine
Step 1 of 1: threonine ammonia-lyase (EC 4.3.1.19). Genes: ilvA (AFERRID_19570, A0A2Z6IJS4)
  L-threonine = 2-oxobutanoate + NH4(+) [RHEA:22108]

Sub-pathway: L-isoleucine from 2-oxobutanoate
Step 1 of 4: acetolactate synthase (EC 2.2.1.6). Genes: AFERRID_19790 (A0A2Z6IIT8), AFERRID_19800 (A0A2Z6IJV9)
  2 pyruvate + H(+) = (2S)-2-acetolactate + CO2 [RHEA:25249]
Step 2 of 4: ketol-acid reductoisomerase (NADP(+)) (EC 1.1.1.86); ketol-acid reductoisomerase [NAD(P)(+)] (EC 1.1.1.383). Genes: ilvC (AFERRID_19810, A0A2Z6INF7)
  (2R)-2,3-dihydroxy-3-methylbutanoate + NADP(+) = (2S)-2-acetolactate + NADPH + H(+) [RHEA:22068]
  (2R,3R)-2,3-dihydroxy-3-methylpentanoate + NADP(+) = (S)-2-ethyl-2-hydroxy-3-oxobutanoate + NADPH + H(+) [RHEA:13493]
Step 3 of 4: dihydroxy-acid dehydratase (EC 4.2.1.9). Genes: ilvD (AFERRID_19010, A0A2Z6INC7)
  (2R)-2,3-dihydroxy-3-methylbutanoate = 3-methyl-2-oxobutanoate + H2O [RHEA:24809]
  (2R,3R)-2,3-dihydroxy-3-methylpentanoate = (S)-3-methyl-2-oxopentanoate + H2O [RHEA:27694]
Step 3 of 4: dihydroxy-acid dehydratase (EC 4.2.1.9). Genes: ilvD (AFERRID_24600, A0A2Z6IL47)
  (2R,3R)-2,3-dihydroxy-3-methylpentanoate = (S)-3-methyl-2-oxopentanoate + H2O [RHEA:27694]
  (2R)-2,3-dihydroxy-3-methylbutanoate = 3-methyl-2-oxobutanoate + H2O [RHEA:24809]
Step 4 of 4: branched-chain-amino-acid transaminase (EC 2.6.1.42). Genes: ilvE (AFERRID_17750, A0A1S6GPN4)
  L-isoleucine + 2-oxoglutarate = (S)-3-methyl-2-oxopentanoate + L-glutamate [RHEA:24801]
  L-leucine + 2-oxoglutarate = 4-methyl-2-oxopentanoate + L-glutamate [RHEA:18321]
  L-valine + 2-oxoglutarate = 3-methyl-2-oxobutanoate + L-glutamate [RHEA:24813]

Pathway: L-isoleucine biosynthesis (amino-acid biosynthesis) in Acidithiobacillus ferridurans.
